Organism: Allostigmatella erecta. Proteins placed by automatic annotation (unreviewed entries).

Sub-pathway: (S)-3-hydroxy-3-methylglutaryl-CoA from (R)-mevalonate
Step 1 of 1: hydroxymethylglutaryl-CoA reductase (EC 1.1.1.88). Genes: SAMN05443639_103529 (A0A1I0FR91), SAMN05443639_104376 (A0A1I0H887)
  (R)-mevalonate + 2 NAD(+) + CoA = (3S)-3-hydroxy-3-methylglutaryl-CoA + 2 NADH + 2 H(+) [RHEA:14833]

Pathway: (R)-mevalonate degradation (metabolic intermediate metabolism) in Allostigmatella erecta.
